EMBL GEMs Tepidibacter formicigenes DSM 15518: Purine and Pyrimidine Biosynthesis
Organism: Tepidibacter formicigenes DSM 15518
22 reactions and 24 genes.
The model file names no subsystems; reactions are grouped by the subsystem or pathway that their identifiers have in BiGG, VMH, KEGG or MetaCyc, so a group may be only a fragment of its pathway.

1. Adenylosuccinate synthase (ADSS), EC 6.3.4.4
   L-Aspartate + GTP + IMP -> N6-(1,2-Dicarboxyethyl)-AMP + GDP + 2 H+ + Phosphate  (cytosol)
   Genes: WP_072890548.1

2. Adenylsuccinate lyase (ADSL1r), EC 4.3.2.2
   N6-(1,2-Dicarboxyethyl)-AMP <-> AMP + Fumarate  (cytosol)
   Genes: WP_072890207.1

3. Adenylosuccinate lyase (ADSL2r), EC 4.3.2.2
   (S)-2-[5-Amino-1-(5-phospho-D-ribosyl)imidazole-4-carboxamido]succinate <-> 5-Amino-1-(5-Phospho-D-ribosyl)imidazole-4-carboxamide + Fumarate  (cytosol)
   Genes: WP_072890207.1

4. Phosphoribosylaminoimidazolecarboxamide formyltransferase (AICART), EC 2.1.2.3
   10-Formyltetrahydrofolate + 5-Amino-1-(5-Phospho-D-ribosyl)imidazole-4-carboxamide <-> 5-Formamido-1-(5-phospho-D-ribosyl)imidazole-4-carboxamide + 5,6,7,8-Tetrahydrofolate  (cytosol)
   Genes: WP_072888271.1

5. IMP cyclohydrolase (IMPC), EC 3.5.4.10
   H2O + IMP <-> 5-Formamido-1-(5-phospho-D-ribosyl)imidazole-4-carboxamide  (cytosol)
   Genes: WP_072888271.1

6. Phosphoribosylglycinamide formyltransferase (GARFT), EC 2.1.2.2
   10-Formyltetrahydrofolate + N1-(5-Phospho-D-ribosyl)glycinamide <-> N2-Formyl-N1-(5-phospho-D-ribosyl)glycinamide + H+ + 5,6,7,8-Tetrahydrofolate  (cytosol)
   Genes: WP_072888269.1

7. Phosphoribosylformylglycinamidine synthase (PRFGS), EC 6.3.5.3
   ATP + N2-Formyl-N1-(5-phospho-D-ribosyl)glycinamide + L-Glutamine + H2O -> ADP + 2-(Formamido)-N1-(5-phospho-D-ribosyl)acetamidine + L-Glutamate + H+ + Phosphate  (cytosol)
   Genes: WP_072888275.1

8. Phosphoribosylaminoimidazole synthase (PRAIS), EC 6.3.3.1
   ATP + 2-(Formamido)-N1-(5-phospho-D-ribosyl)acetamidine -> ADP + 5-amino-1-(5-phospho-D-ribosyl)imidazole + 2 H+ + Phosphate  (cytosol)
   Genes: WP_072888314.1

9. Phosphoribosylaminoimidazole carboxylase (AIRC2), EC 6.3.4.18
   5-amino-1-(5-phospho-D-ribosyl)imidazole + ATP + Bicarbonate -> 5-phosphoribosyl-5-carboxyaminoimidazole + ADP + H+ + Phosphate  (cytosol)
   Genes: WP_072890577.1

10. Phosphoribosylaminoimidazole carboxylase (mutase rxn) (AIRC3), EC 5.4.99.18
   5-amino-1-(5-phospho-D-ribosyl)imidazole-4-carboxylate <-> 5-phosphoribosyl-5-carboxyaminoimidazole  (cytosol)
   Genes: WP_072890577.1

11. Aspartate carbamoyltransferase (ASPCT), EC 2.1.3.2
   L-Aspartate + Carbamoyl phosphate -> N-Carbamoyl-L-aspartate + H+ + Phosphate  (cytosol)
   Genes: WP_072725720.1 and WP_072888972.1

12. Dihydroorotase (DHORTS), EC 3.5.2.3
   (S)-Dihydroorotate + H2O <-> N-Carbamoyl-L-aspartate + H+  (cytosol)
   Genes: WP_072888974.1

13. CTP synthase (glutamine) (CTPS2), EC 6.3.4.2
   ATP + L-Glutamine + H2O + UTP -> ADP + CTP + L-Glutamate + 2 H+ + Phosphate  (cytosol)
   Genes: WP_072890356.1

14. Dihydroorotic acid (menaquinone-8) (DHORD5)
   (S)-Dihydroorotate + Menaquinone 8 -> Menaquinol 8 + Orotate  (cytosol)
   Genes: WP_072888978.1 and WP_072888980.1

15. Orotate phosphoribosyltransferase (ORPT), EC 2.4.2.10
   Orotidine 5'-phosphate + Diphosphate <-> Orotate + 5-Phospho-alpha-D-ribose 1-diphosphate  (cytosol)
   Genes: WP_072888982.1

16. Glutamine phosphoribosyldiphosphate amidotransferase (GLUPRT), EC 2.4.2.14
   L-Glutamine + H2O + 5-Phospho-alpha-D-ribose 1-diphosphate -> L-Glutamate + Diphosphate + 5-Phospho-beta-D-ribosylamine  (cytosol)
   Genes: WP_072888267.1 or WP_072888821.1

17. Phosphoribosylglycinamide synthase (PRAGSr), EC 6.3.4.13
   ATP + Glycine + 5-Phospho-beta-D-ribosylamine <-> ADP + N1-(5-Phospho-D-ribosyl)glycinamide + H+ + Phosphate  (cytosol)
   Genes: WP_072888273.1

18. IMP dehydrogenase (IMPD), EC 1.1.1.205
   H2O + IMP + NAD+ -> H+ + NADH + Xanthosine 5'-phosphate  (cytosol)
   Genes: WP_072887930.1 or WP_072888153.1 or WP_072890803.1

19. GMP synthase (GMPS2), EC 6.3.5.2
   ATP + L-Glutamine + H2O + Xanthosine 5'-phosphate -> AMP + L-Glutamate + GMP + 2 H+ + Diphosphate  (cytosol)
   Genes: WP_072890800.1

20. Guanylate kinase  GMPdATP (GK2), EC 2.7.4.8
   DATP + GMP <-> DADP + GDP  (cytosol)
   Genes: WP_072886716.1

21. Orotidine-5'-phosphate decarboxylase (OMPDC), EC 4.1.1.23
   H+ + Orotidine 5'-phosphate -> CO2 + UMP  (cytosol)
   Genes: WP_072888976.1

22. Phosphoribosylaminoimidazolesuccinocarboxamide synthase (PRASCSi), EC 6.3.2.6
   5-amino-1-(5-phospho-D-ribosyl)imidazole-4-carboxylate + L-Aspartate + ATP -> (S)-2-[5-Amino-1-(5-phospho-D-ribosyl)imidazole-4-carboxamido]succinate + ADP + H+ + Phosphate  (cytosol)
   Genes: WP_072888265.1